Carbohydrate metabolism > starch metabolism > degradation > maltose metabolism > cytosolic alpha-glucan phosphorylase
Coffea canephora, MapMan bin assignment (PLAZA 5.0)

Identifier: 3.2.3.5.2
Parent bin: Carbohydrate metabolism > starch metabolism > degradation > maltose metabolism

Genes assigned to this bin (2):
- Cc01_g13760
- Cc02_g13830
